Folate biosynthesis - Candidatus Mycalebacterium zealandia
KEGG pathway mzl00790
Organism: Candidatus Mycalebacterium zealandia (Prokaryotes > Bacteria > Thermodesulfobacteriota > Mycalebacterium)
Projected from a reference pathway through KEGG orthologs, so not all of it need apply to this organism.
Only part of this genome's gene assignments is listed here.
Class: Metabolism > Metabolism of cofactors and vitamins

Reactions:
GTP => Formamidopyrimidine nucleoside triphosphate. GTP + H2O <=> Formamidopyrimidine nucleoside triphosphate (R00428, EC 3.5.4.16). Catalysed by GTP cyclohydrolase IA: folE (GKS04_03710).
Formamidopyrimidine nucleoside triphosphate => 2,5-Diaminopyrimidine nucleoside triphosphate. Formamidopyrimidine nucleoside triphosphate + H2O <=> 2,5-Diaminopyrimidine nucleoside triphosphate + Formate (R05046, EC 3.5.4.16). Catalysed by GTP cyclohydrolase IA: folE.
2,5-Diaminopyrimidine nucleoside triphosphate <=> 2,5-Diamino-6-(5'-triphosphoryl-3',4'-trihydroxy-2'-oxopentyl)-amino-4-oxopyrimidine (R05048, EC 3.5.4.16). Catalysed by GTP cyclohydrolase IA: folE.
2,5-Diamino-6-(5'-triphosphoryl-3',4'-trihydroxy-2'-oxopentyl)-amino-4-oxopyrimidine => 7,8-Dihydroneopterin 3'-triphosphate. 7,8-Dihydroneopterin 3'-triphosphate + H2O <=> 2,5-Diamino-6-(5'-triphosphoryl-3',4'-trihydroxy-2'-oxopentyl)-amino-4-oxopyrimidine (R04639, EC 3.5.4.16). Catalysed by GTP cyclohydrolase IA: folE.
6-(Hydroxymethyl)-7,8-dihydropterin => 6-Hydroxymethyl-7,8-dihydropterin diphosphate. ATP + 6-(Hydroxymethyl)-7,8-dihydropterin <=> AMP + 6-Hydroxymethyl-7,8-dihydropterin diphosphate (R03503, EC 2.7.6.3). Catalysed by 2-amino-4-hydroxy-6-hydroxymethyldihydropteridine diphosphokinase: folK (GKS04_01180).
6-(Hydroxymethyl)-7,8-dihydropterin => Dihydropteroate. 6-(Hydroxymethyl)-7,8-dihydropterin + 4-Aminobenzoate <=> Dihydropteroate + H2O (R03066, EC 2.5.1.15). Catalysed by dihydropteroate synthase: folP (GKS04_04335).
6-Hydroxymethyl-7,8-dihydropterin diphosphate => Dihydropteroate. 6-Hydroxymethyl-7,8-dihydropterin diphosphate + 4-Aminobenzoate <=> Diphosphate + Dihydropteroate (R03067, EC 2.5.1.15). Catalysed by dihydropteroate synthase: folP.
Chorismate => 4-Amino-4-deoxychorismate. Chorismate + 2 L-Glutamine + H2O <=> 4-Amino-4-deoxychorismate + 2 L-Glutamate + Ammonia (R12939, EC 2.6.1.123). Catalysed by 4-amino-4-deoxychorismate synthase (2-amino-4-deoxychorismate-forming) component II: GKS04_01220.
